Betaine biosynthesis via choline pathway in Bubo bubo

Class: Amine and polyamine biosynthesis. Proteins placed by automatic annotation (unreviewed entries).

Sub-pathway: betaine aldehyde from choline (cytochrome c reductase route)
Step 1 of 1: choline dehydrogenase (EC 1.1.99.1). Genes: ENSBOBG00000000764.1 (A0A8C0ECU2)
  choline + A = betaine aldehyde + AH2 [RHEA:17433]
